AGORA2 Escherichia coli ERR2221221: Pyruvate metabolism
Organism: Escherichia coli ERR2221221
24 reactions and 36 genes.

reaction | equation | compartment | EC | gene rule | PMID
ACALD: acetaldehyde dehydrogenase (acetylating) | Acetaldehyde + CoA + NAD+ <=> Acetyl-CoA + H+ + NADH | cytosol | 1.2.1.10 | ERR2221221.contigs.RAST.CDS.1391 or ERR2221221.contigs.RAST.CDS.4818 | -
ACCOACL: Acetyl-CoA:carbon-dioxide ligase (ADP-forming) | Acetyl-CoA + Carboxybiotin-carboxyl-carrier protein => Holocarboxylase (biotin covalent bound to Lys residue of apoC) + Malonyl-CoA | cytosol | 6.4.1.2 | ERR2221221.contigs.RAST.CDS.4704 and ERR2221221.contigs.RAST.CDS.1978 | -
POR4: Pyruvate-flavodoxin oxidoreductase (EC 1.2.7.-) | Acetyl-CoA + CO2 + Reduced ferredoxin <=> CoA + Oxidized ferredoxin + H+ + Pyruvate | cytosol | 1.2.7.1 | ERR2221221.contigs.RAST.CDS.465 | -
LDH_D: D-Lactate Dehydrogenase | D-lactate + NAD+ <=> H+ + NADH + Pyruvate | cytosol | 1.1.1.28 | ERR2221221.contigs.RAST.CDS.468 or ERR2221221.contigs.RAST.CDS.4513 | -
PFL: pyruvate formate lyase | CoA + Pyruvate => Acetyl-CoA + Formate | cytosol | 2.3.1.54 | (ERR2221221.contigs.RAST.CDS.3284 or ERR2221221.contigs.RAST.CDS.1072 or ERR2221221.contigs.RAST.CDS.1369 or ERR2221221.contigs.RAST.CDS.1624) or (ERR2221221.contigs.RAST.CDS.1623 or ERR2221221.contigs.RAST.CDS.1071 or ERR2221221.contigs.RAST.CDS.1370) | -
PTAr: phosphotransacetylase | Acetyl-CoA + phosphate <=> Acetyl phosphate + CoA | cytosol | 2.3.1.8 | ERR2221221.contigs.RAST.CDS.4685 | -
ACKr: acetate kinase | Acetate + ATP <=> Acetyl phosphate + ADP | cytosol | 2.7.2.1 | ERR2221221.contigs.RAST.CDS.3283 or ERR2221221.contigs.RAST.CDS.4684 | -
ACYP_2: acylphosphatase (2) | Acetyl phosphate + H2O => Acetate + H+ + phosphate | cytosol | 3.6.1.7 | ERR2221221.contigs.RAST.CDS.1302 | -
FHL: Formate-hydrogen lyase | Formate + H+ => CO2 + Hydrogen | cytosol | 1.2.1.2, 1.12.1.2 | - | -
POX: pyruvate oxidase | H2O + Pyruvate + Ubiquinone-8 => Acetate + CO2 + Ubiquinol-8 | cytosol | 1.2.2.2 | ERR2221221.contigs.RAST.CDS.1572 | -
AKGS: 2-Oxogluterate synthase | CO2 + NADH + Succinyl-CoA => 2-Oxoglutarate + CoA + NAD+ | cytosol | 1.2.4.2, 1.8.1.4, 2.3.1.61 | ERR2221221.contigs.RAST.CDS.1736 or ERR2221221.contigs.RAST.CDS.1735 | -
ALCD19: alcohol dehydrogenase (glycerol) | D-Glyceraldehyde + H+ + NADH <=> Glycerol + NAD+ | cytosol | 1.1.1.1 | ERR2221221.contigs.RAST.CDS.1391 or ERR2221221.contigs.RAST.CDS.311 or ERR2221221.contigs.RAST.CDS.436 or ERR2221221.contigs.RAST.CDS.2247 or ERR2221221.contigs.RAST.CDS.2611 | -
LCADi: Lactaldehyde Dehydrogenase | H2O + (S)-lactaldehyde + NAD+ => 2 H+ + L-lactate + NADH | cytosol | 1.2.1.22 | ERR2221221.contigs.RAST.CDS.313 or ERR2221221.contigs.RAST.CDS.484 | -
L_LACD: L-Lactate dehydrogenase, irreversible | 2 Ferricytochrome c + L-lactate => 2 Ferrocytochrome C + 2 H+ + Pyruvate | cytosol | - | ERR2221221.contigs.RAST.CDS.591 | -
L_LACD2: L-Lactate dehydrogenase (ubiquinone) | L-lactate + Ubiquinone-8 => Pyruvate + Ubiquinol-8 | cytosol | 1.1.2.3 | ERR2221221.contigs.RAST.CDS.591 | -
L_LACD3: L-Lactate dehydrogenase (menaquinone) | L-lactate + Menaquinone 8 => Menaquinol 8 + Pyruvate | cytosol | 1.1.2.3 | ERR2221221.contigs.RAST.CDS.591 | -
ME2: Malic Enzyme (NADP) | L-malate + NADP+ => CO2 + NADPH + Pyruvate | cytosol | 1.1.1.40 | ERR2221221.contigs.RAST.CDS.4829 | -
PPCr: phosphoenolpyruvate carboxylase, reversible | H+ + Oxaloacetate + phosphate <=> CO2 + H2O + Phosphoenolpyruvate | cytosol | 4.1.1.31 | ERR2221221.contigs.RAST.CDS.1067 | -
DHAPT: Dihydroxyacetone phosphotransferase | glycerone + Phosphoenolpyruvate => Dihydroxyacetone phosphate + Pyruvate | cytosol | 2.7.1.121 | ERR2221221.contigs.RAST.CDS.4128 or ERR2221221.contigs.RAST.CDS.4128 or ERR2221221.contigs.RAST.CDS.4128 or ERR2221221.contigs.RAST.CDS.4127 or ERR2221221.contigs.RAST.CDS.4128 or ERR2221221.contigs.RAST.CDS.4126 | -
MGSA: Methylglyoxal Synthase | Dihydroxyacetone phosphate => methylglyoxal + phosphate | cytosol | 4.2.3.3 | ERR2221221.contigs.RAST.CDS.1308 | -
LGTHL: Lactoylglutathione Lyase | Reduced glutathione + methylglyoxal => (R)-S-lactoylglutathionate(1-) | cytosol | 4.4.1.5 | ERR2221221.contigs.RAST.CDS.3988 | -
GLYOX: Hydroxyacylglutathione Hydrolase | H2O + (R)-S-lactoylglutathionate(1-) => Reduced glutathione + H+ + D-lactate | cytosol | 3.1.2.6 | ERR2221221.contigs.RAST.CDS.136 | -
D_LACD: D-Lactate dehydrogenase irreversible | 2 Ferricytochrome c + D-lactate => 2 Ferrocytochrome C + 2 H+ + Pyruvate | cytosol | 1.1.2.4, 1.1.2.5 | ERR2221221.contigs.RAST.CDS.4513 or ERR2221221.contigs.RAST.CDS.468 | -
LDH_D2: D-lactate dehydrogenase | D-lactate + Ubiquinone-8 => Pyruvate + Ubiquinol-8 | cytosol | 1.1.2.4 | ERR2221221.contigs.RAST.CDS.4513 or ERR2221221.contigs.RAST.CDS.468 | -

Genes: ERR2221221.contigs.RAST.CDS.1391, ERR2221221.contigs.RAST.CDS.4818, ERR2221221.contigs.RAST.CDS.4704, ERR2221221.contigs.RAST.CDS.1978, ERR2221221.contigs.RAST.CDS.3283, ERR2221221.contigs.RAST.CDS.4684, ERR2221221.contigs.RAST.CDS.1302, ERR2221221.contigs.RAST.CDS.1736, ERR2221221.contigs.RAST.CDS.1735, ERR2221221.contigs.RAST.CDS.311, ERR2221221.contigs.RAST.CDS.436, ERR2221221.contigs.RAST.CDS.2247, ERR2221221.contigs.RAST.CDS.2611, ERR2221221.contigs.RAST.CDS.4128, ERR2221221.contigs.RAST.CDS.4127, ERR2221221.contigs.RAST.CDS.4126, ERR2221221.contigs.RAST.CDS.4513, ERR2221221.contigs.RAST.CDS.468, ERR2221221.contigs.RAST.CDS.136, ERR2221221.contigs.RAST.CDS.313, ERR2221221.contigs.RAST.CDS.484, ERR2221221.contigs.RAST.CDS.3988, ERR2221221.contigs.RAST.CDS.591, ERR2221221.contigs.RAST.CDS.4829, ERR2221221.contigs.RAST.CDS.1308, ERR2221221.contigs.RAST.CDS.3284, ERR2221221.contigs.RAST.CDS.1072, ERR2221221.contigs.RAST.CDS.1369, ERR2221221.contigs.RAST.CDS.1624, ERR2221221.contigs.RAST.CDS.1623, ERR2221221.contigs.RAST.CDS.1071, ERR2221221.contigs.RAST.CDS.1370, ERR2221221.contigs.RAST.CDS.465, ERR2221221.contigs.RAST.CDS.1572, ERR2221221.contigs.RAST.CDS.1067, ERR2221221.contigs.RAST.CDS.4685